Organism: Aspergillus clavatus NRRL 1. Proteins placed by automatic annotation (unreviewed entries).

Sub-pathway: L-threonine from L-aspartate
Step 3 of 5: homoserine dehydrogenase (EC 1.1.1.3). Genes: ACLA_039530 (A1CKR4)
  L-homoserine + NADP(+) = L-aspartate 4-semialdehyde + NADPH + H(+) [RHEA:15761]
Step 4 of 5: homoserine kinase (EC 2.7.1.39). Genes: ACLA_009080 (A1C9S0)
  L-homoserine + ATP = O-phospho-L-homoserine + ADP + H(+) [RHEA:13985]
Step 5 of 5: threonine synthase (EC 4.2.3.1). Genes: ACLA_036950 (A1CK16)
  O-phospho-L-homoserine + H2O = L-threonine + phosphate [RHEA:10840]

Pathway: L-threonine biosynthesis (amino-acid biosynthesis) in Aspergillus clavatus NRRL 1.
